# Mannose type O-glycan biosynthesis - Corynebacterium occultum
KEGG pathway cok00515
Organism: Corynebacterium occultum (Prokaryotes > Bacteria > Actinomycetota > Corynebacterium)
Derived from the reference map by orthology, which does not show that the pathway is active here.
Class: Metabolism > Glycan biosynthesis and metabolism

Biosynthesis of mammalian O-mannosyl glycans is initiated by the transfer of mannose from mannose-P-Dol to serine or threonine residue, followed by extensions with N-acetylglucosamine (GlcNAc) and galactose (Gal) to generate core M1, M2 and M3 glycans. Core M1 and M2 glycans can then be further attached by fucose residues, sialic acid terminals and sulfatded glucuroinc acid terminals. Core M3 glycan is involved in the synthesis of alpha-dystroglycan, a heavily glycosylated protein found in muscle and brain tissues. Core M3 glycan contains a tandem repeat of ribitol 5-phosphate (Rbo5P) and -alpha3-GlcA-beta3-Xyl- repeating structures. Defects of genes encoding core glycans and modified core M3 glycans are associated with various congenital diseases, such as muscular dystrophies caused by reduced O-mannosylation of alpha-dystroglycan in skeletal muscles.

Reactions
Dolichyl phosphate D-mannose + [Protein]-L-serine => (Man)1 (Ser/Thr)1. Dolichyl phosphate D-mannose + [Protein]-L-serine <=> Dolichyl phosphate + G13027 (R07620, EC 2.4.1.109). Catalysed by dolichyl-phosphate-mannose-protein mannosyltransferase: pmt (COCCU_04150).
